S-adenosyl-L-methionine biosynthesis in Methylophaga sulfidovorans

Class: Amino-acid biosynthesis. Proteins placed by automatic annotation (unreviewed entries).

Sub-pathway: S-adenosyl-L-methionine from L-methionine
Step 1 of 1: methionine adenosyltransferase (EC 2.5.1.6). Genes: metK (SAMN04488079_12231, A0A1I4BZU0)
  L-methionine + ATP + H2O = S-adenosyl-L-methionine + phosphate + diphosphate [RHEA:21080]
